thioredoxin pathway

Organism: Physcomitrella patens
Source: MossCyc enzyme list, placed on PMN pathways by enzyme name (computationally predicted pathway/genome database)

Steps:
1. an oxidized thioredoxin + NADPH + H+ => a reduced thioredoxin + NADP+ (EC 1.8.1.9; THIOREDOXIN-REDUCT-NADPH-RXN)
   enzyme: thioredoxin reductase, encoded by Pp3c20_5530, Pp3c23_21190, Pp3c2_22630, Pp3c18_5670, Pp3c14_8810, Pp3c2_23170, Pp3c8_10210, Pp3c8_18520, Pp3c8_10250, Pp3s46_420, Pp3c1_17450, Pp3c24_14100, Pp3c7_9000, Pp3c9_24380, Pp3c3_2430, Pp3c3_7440
   follows step 2
2. a reduced thioredoxin + an oxidized electron carrier => an oxidized thioredoxin + a reduced two electron carrier (THIOREDOXIN-RXN)
   no enzyme is linked to this step in the database

Genes (16): Pp3c20_5530, Pp3c23_21190, Pp3c2_22630, Pp3c18_5670, Pp3c14_8810, Pp3c2_23170, Pp3c8_10210, Pp3c8_18520, Pp3c8_10250, Pp3s46_420, Pp3c1_17450, Pp3c24_14100, Pp3c7_9000, Pp3c9_24380, Pp3c3_2430, Pp3c3_7440

Identifier: THIOREDOX-PWY
Pathway class: Reductant Biosynthesis
Evidence in the reference record: experimental

Summary (from the reference record of this pathway):
General background: Thioredoxins are ubiquitous small proteins, i.e. thiol:disulfide oxidoreductases, which contain a reactive disulfide bridge. Therefore reduced thioredoxins have the ability to regulate a vast number of physiological functions by reducing disulfide bridges on target proteins. The so oxidized thiredoxins are then reduced back by thioredoxin reductases; the cyclic process referred to as thioredoxin system [PMID 15012197]. Thioredoxins are found in different cellular components such as cytosol (TRXh), mitochondria and chloroplasts (TRXm, f, x and y). Those thioredoxins are reduced by different electron donor systems; the chloroplastic thioredoxins using ferredoxin and the cytosolic/mitochondrial thioredoxins NADPH as electron source [PMID 15642341]. About the pathway: Two genes (NTRA, NTRB) encoding cytosolic and mitochondrial isoforms of thioredoxin disulfide reductase have been identified and partially characterized in Arabidopsis thaliana [PMID 8308900]. Using knock-out mutants of Arabidopsis the two genes have been shown to both express two splice variants each, encoding for cytosolic and mitochondrial isoforms. The results indicate that NTRA codes mainly for the cytosolic isoform and NTRB represents the major mitochondrial form [PMID 8308900] [PMID 15642341]. Recently a third isoform NTRC has been identified in rice which counterpart in Arabidopsis thaliana appears to be involved in plant protection against oxidative stress [PMID 15292215].
